Fatty acid biosynthesis in Thermoleptolyngbya sichuanensis A183

Class: Lipid metabolism. Proteins placed by automatic annotation (unreviewed entries).

Member: beta-ketoacyl-[acyl-carrier-protein] synthase III (EC 2.3.1.180); branched-chain beta-ketoacyl-[acyl-carrier-protein] synthase (EC 2.3.1.300). Genes: fabH (HPC62_10325, A0A6M8BH96)
  malonyl-[ACP] + acetyl-CoA + H(+) = 3-oxobutanoyl-[ACP] + CO2 + CoA [RHEA:12080]
  2-methylpropanoyl-CoA + malonyl-[ACP] + H(+) = 4-methyl-3-oxopentanoyl-[ACP] + CO2 + CoA [RHEA:42268]
  3-methylbutanoyl-CoA + malonyl-[ACP] + H(+) = 5-methyl-3-oxohexanoyl-[ACP] + CO2 + CoA [RHEA:42272]
  (2S)-2-methylbutanoyl-CoA + malonyl-[ACP] + H(+) = (4S)-4-methyl-3-oxohexanoyl-[ACP] + CO2 + CoA [RHEA:42276]
Member: 3-oxoacyl-[acyl-carrier-protein] reductase (EC 1.1.1.100). Genes: fabG (HPC62_17275, A0A6M8BC33)
  a (3R)-hydroxyacyl-[ACP] + NADP(+) = a 3-oxoacyl-[ACP] + NADPH + H(+) [RHEA:17397]
Member: beta-ketoacyl-[acyl-carrier-protein] synthase I (EC 2.3.1.41); beta-ketoacyl-[acyl-carrier-protein] synthase II (EC 2.3.1.179). Genes: fabF (HPC62_05805, A0A6M8B4G4)
  a fatty acyl-[ACP] + malonyl-[ACP] + H(+) = a 3-oxoacyl-[ACP] + holo-[ACP] + CO2 [RHEA:22836]
  (9Z)-hexadecenoyl-[ACP] + malonyl-[ACP] + H(+) = 3-oxo-(11Z)-octadecenoyl-[ACP] + holo-[ACP] + CO2 [RHEA:55040]
Other members. Genes: accB (HPC62_01550, A0A6M8B4U3), acpP (HPC62_05810, A0A6M8BGQ7)
